MapMan bin: Chromatin organisation > post-translational histone modification > histone acetylation > NuA4 histone acetyltransferase complex > assembly platform
Species: Tarenaya hassleriana
Database: MapMan bin assignment (PLAZA 5.0)
Identifier: 12.3.1.1.2
Parent bin: Chromatin organisation > post-translational histone modification > histone acetylation > NuA4 histone acetyltransferase complex
Child terms with annotated genes: Chromatin organisation > post-translational histone modification > histone acetylation > NuA4 histone acetyltransferase complex > assembly platform > platform component EAF1 (1); Chromatin organisation > post-translational histone modification > histone acetylation > NuA4 histone acetyltransferase complex > assembly platform > assembly platform component TRA1 (2)

Chromatin organisation > post-translational histone modification > histone acetylation > NuA4 histone acetyltransferase complex > assembly platform > platform component EAF1 (1):
THA.LOC104821651

Chromatin organisation > post-translational histone modification > histone acetylation > NuA4 histone acetyltransferase complex > assembly platform > assembly platform component TRA1 (2):
THA.LOC104819750 THA.LOC104804262
